319942.14 (emmamglass/ProbioticsAndWomensHealth): Citrate cycle (TCA cycle)
Organism: Staphylococcus croceilyticus
12 reactions and 16 genes.
The model file names no subsystems; reactions are grouped by the subsystem or pathway that their identifiers have in BiGG, VMH, KEGG or MetaCyc, so a group may be only a fragment of its pathway.
Gene identifiers with a prefix, such as shh:ShL2_01682, appear to be sequence matches in KEGG and can belong to other species.

reaction | equation | compartment | EC | gene rule | PMID
rxn30643_c: Complex_II | Succinate + Q <-> QH2 + Fumarate | cytosol | 1.3.5.1 | shh:ShL2_01682 or ccoh:SAMEA4530647_1322 or sha:SH1814 or lbq:CKQ53_17280 or gap:GAPWK_1458 or sha:SH1813 | -
rxn33856_c: Fumarate Hydratase | L-Malate <-> H2O + Fumarate | cytosol | 4.2.1.2 | sha:SH1111 or ccv:CCV52592_0433 | -
rxn28116_c: Pyruvic Carboxylase | ATP + Pyruvate + H2CO3 -> ADP + Phosphate + Oxaloacetate + H+ | cytosol | 6.4.1.1 | shom:EGX58_01125 | -
rxn34204_c: Citrate Synthase | H2O + Acetyl-CoA + Oxaloacetate -> Citrate + CoA + H+ | cytosol | 2.3.3.1, 2.3.3.16, 2.3.3.3 | sha:SH1230 | -
rxn33231_c: Aconitate Hydratase | Citrate <-> H2O + cis-Aconitate | cytosol | 4.2.1.3, 4.2.1.4 | sha:SH1558 | -
rxn34304_c: Aconitate Hydratase, Cytoplasmic, Putative / Citrate Hydro-Lyase/Aconitase, Putative | cis-Aconitate + H2O <-> Isocitrate | cytosol | 4.2.1.3 | sha:SH1558 | -
rxn32171_c: Isocitrate:Nadp+ Oxidoreductase | Isocitrate + NADP <-> NADPH + H+ + Oxalosuccinate | cytosol | 1.1.1.42 | scar:DWB96_05920 | -
rxn25051_c: IDH (ambiguous) | Oxalosuccinate + H+ -> CO2 + 2-Oxoglutarate | cytosol | 1.1.1.42, 4.1.1.- | scar:DWB96_05920 | -
rxn31217_c: 2-Oxoglutarate Dehydrogenase E1 Component, Putative / Oxoglutarate Decarboxylase, Putative / Alpha-Ketoglutaric Dehydrogenase, Putative | 2-Oxoglutarate + TPP + H+ -> 3-Carboxy-1-hydroxypropyl-ThPP + CO2 | cytosol | 1.2.4.2 | sha:SH1492 | -
rxn31243_c: 2-oxoglutarate dehydrogenase E1 component, putative / oxoglutarate decarboxylase, putative / alpha-ketoglutaric dehydrogenase, putative | 3-Carboxy-1-hydroxypropyl-ThPP + Enzyme N6-(lipoyl)lysine <-> S-Succinyldihydrolipoamide-E + TPP | cytosol | 1.2.4.2 | sha:SH1492 | -
rxn31235_c: 2-oxoacid dehydrogenase family protein | Succinyl-CoA + Dihydrolipoamide-E <-> S-Succinyldihydrolipoamide-E + CoA | cytosol | 2.3.1.61 | shom:EGX58_10835 | -
rxn28991_c: Succinate Thiokinase | ATP + CoA + Succinate <-> ADP + Phosphate + Succinyl-CoA | cytosol | 6.2.1.5 | sln:SLUG_16530 or sha:SH1667 | -

Genes: shh:ShL2_01682, ccoh:SAMEA4530647_1322, sha:SH1814, lbq:CKQ53_17280, gap:GAPWK_1458, sha:SH1813, shom:EGX58_01125, scar:DWB96_05920, sha:SH1111, ccv:CCV52592_0433, sha:SH1230, sln:SLUG_16530, sha:SH1667, sha:SH1492, sha:SH1558, shom:EGX58_10835